Rsa1.0_00009.1_g00005.1 targets
Raphanus sativus, PlantRegMap

Method: promoter motif matches that lie in conserved elements or pass the FunTFBS conservation filter

Targets with a functional binding site (FunTFBS) (48):
Rsa1.0_00001.1_g00046.1, Rsa1.0_00003.1_g00044.1, Rsa1.0_00019.1_g00072.1, Rsa1.0_00046.1_g00004.1, Rsa1.0_00087.1_g00086.1, Rsa1.0_00107.1_g00029.1, Rsa1.0_00115.1_g00021.1, Rsa1.0_00115.1_g00022.1, Rsa1.0_00205.1_g00005.1, Rsa1.0_00223.1_g00014.1, Rsa1.0_00265.1_g00010.1, Rsa1.0_00343.1_g00014.1, Rsa1.0_00363.1_g00002.1, Rsa1.0_00382.1_g00024.1, Rsa1.0_00427.1_g00013.1, Rsa1.0_00776.1_g00008.1, Rsa1.0_00797.1_g00006.1, Rsa1.0_00798.1_g00006.1, Rsa1.0_00816.1_g00040.1, Rsa1.0_00825.1_g00015.1, Rsa1.0_00898.1_g00013.1, Rsa1.0_00938.1_g00005.1, Rsa1.0_00951.1_g00010.1, Rsa1.0_00961.1_g00011.1, Rsa1.0_01029.1_g00016.1,
Rsa1.0_01042.1_g00010.1, Rsa1.0_01200.1_g00009.1, Rsa1.0_01206.1_g00011.1, Rsa1.0_01390.1_g00005.1, Rsa1.0_01466.1_g00006.1, Rsa1.0_01474.1_g00002.1, Rsa1.0_01474.1_g00003.1, Rsa1.0_01566.1_g00005.1, Rsa1.0_01969.1_g00006.1, Rsa1.0_02139.1_g00003.1, Rsa1.0_02280.1_g00005.1, Rsa1.0_02280.1_g00006.1, Rsa1.0_02366.1_g00005.1, Rsa1.0_02556.1_g00002.1, Rsa1.0_02910.1_g00002.1, Rsa1.0_03319.1_g00002.1, Rsa1.0_03661.1_g00004.1, Rsa1.0_04415.1_g00005.1, Rsa1.0_04684.1_g00002.1, Rsa1.0_05695.1_g00001.1, Rsa1.0_05800.1_g00004.1, Rsa1.0_06062.1_g00002.1, Rsa1.0_06599.1_g00001.1

Targets with a motif in a conserved element (477):
Rsa1.0_00005.1_g00014.1, Rsa1.0_00005.1_g00015.1, Rsa1.0_00006.1_g00052.1, Rsa1.0_00006.1_g00062.1, Rsa1.0_00009.1_g00018.1, Rsa1.0_00009.1_g00057.1, Rsa1.0_00013.1_g00001.1, Rsa1.0_00015.1_g00023.1, Rsa1.0_00015.1_g00053.1, Rsa1.0_00015.1_g00058.1, Rsa1.0_00016.1_g00030.1, Rsa1.0_00016.1_g00110.1, Rsa1.0_00016.1_g00123.1, Rsa1.0_00016.1_g00124.1, Rsa1.0_00019.1_g00070.1, Rsa1.0_00022.1_g00023.1, Rsa1.0_00024.1_g00021.1, Rsa1.0_00024.1_g00022.1, Rsa1.0_00026.1_g00011.1, Rsa1.0_00027.1_g00056.1, Rsa1.0_00029.1_g00011.1, Rsa1.0_00031.1_g00019.1, Rsa1.0_00033.1_g00038.1, Rsa1.0_00033.1_g00052.1, Rsa1.0_00035.1_g00002.1,
Rsa1.0_00038.1_g00034.1, Rsa1.0_00040.1_g00001.1, Rsa1.0_00041.1_g00005.1, Rsa1.0_00044.1_g00005.1, Rsa1.0_00044.1_g00045.1, Rsa1.0_00044.1_g00051.1, Rsa1.0_00047.1_g00003.1, Rsa1.0_00049.1_g00017.1, Rsa1.0_00055.1_g00015.1, Rsa1.0_00056.1_g00054.1, Rsa1.0_00064.1_g00056.1, Rsa1.0_00065.1_g00011.1, Rsa1.0_00065.1_g00030.1, Rsa1.0_00065.1_g00031.1, Rsa1.0_00066.1_g00024.1, Rsa1.0_00066.1_g00025.1, Rsa1.0_00067.1_g00017.1, Rsa1.0_00067.1_g00026.1, Rsa1.0_00067.1_g00032.1, Rsa1.0_00071.1_g00001.1, Rsa1.0_00077.1_g00012.1, Rsa1.0_00078.1_g00034.1, Rsa1.0_00078.1_g00035.1, Rsa1.0_00079.1_g00016.1, Rsa1.0_00085.1_g00003.1,
Rsa1.0_00087.1_g00017.1, Rsa1.0_00087.1_g00060.1, Rsa1.0_00087.1_g00069.1, Rsa1.0_00087.1_g00112.1, Rsa1.0_00093.1_g00041.1, Rsa1.0_00094.1_g00017.1, Rsa1.0_00100.1_g00029.1, Rsa1.0_00100.1_g00033.1, Rsa1.0_00101.1_g00003.1, Rsa1.0_00105.1_g00007.1, Rsa1.0_00107.1_g00031.1, Rsa1.0_00107.1_g00032.1, Rsa1.0_00107.1_g00054.1, Rsa1.0_00108.1_g00012.1, Rsa1.0_00108.1_g00078.1, Rsa1.0_00112.1_g00021.1, Rsa1.0_00112.1_g00030.1, Rsa1.0_00114.1_g00006.1, Rsa1.0_00116.1_g00003.1, Rsa1.0_00119.1_g00055.1, Rsa1.0_00121.1_g00001.1, Rsa1.0_00121.1_g00021.1, Rsa1.0_00122.1_g00008.1, Rsa1.0_00122.1_g00016.1, Rsa1.0_00131.1_g00058.1,
Rsa1.0_00132.1_g00017.1, Rsa1.0_00139.1_g00048.1, Rsa1.0_00141.1_g00014.1, Rsa1.0_00144.1_g00002.1, Rsa1.0_00147.1_g00018.1, Rsa1.0_00153.1_g00004.1, Rsa1.0_00153.1_g00005.1, Rsa1.0_00154.1_g00017.1, Rsa1.0_00157.1_g00010.1, Rsa1.0_00159.1_g00025.1, Rsa1.0_00165.1_g00011.1, Rsa1.0_00176.1_g00027.1, Rsa1.0_00178.1_g00012.1, Rsa1.0_00181.1_g00010.1, Rsa1.0_00181.1_g00016.1, Rsa1.0_00182.1_g00012.1, Rsa1.0_00182.1_g00024.1, Rsa1.0_00183.1_g00024.1, Rsa1.0_00190.1_g00023.1, Rsa1.0_00192.1_g00022.1, Rsa1.0_00193.1_g00002.1, Rsa1.0_00193.1_g00014.1, Rsa1.0_00196.1_g00008.1, Rsa1.0_00198.1_g00031.1, Rsa1.0_00202.1_g00001.1,
Rsa1.0_00203.1_g00020.1, Rsa1.0_00203.1_g00021.1, Rsa1.0_00204.1_g00018.1, Rsa1.0_00205.1_g00047.1, Rsa1.0_00208.1_g00008.1, Rsa1.0_00210.1_g00007.1, Rsa1.0_00216.1_g00020.1, Rsa1.0_00219.1_g00004.1, Rsa1.0_00224.1_g00040.1, Rsa1.0_00228.1_g00017.1, Rsa1.0_00228.1_g00025.1, Rsa1.0_00231.1_g00008.1, Rsa1.0_00233.1_g00002.1, Rsa1.0_00233.1_g00005.1, Rsa1.0_00234.1_g00011.1, Rsa1.0_00237.1_g00013.1, Rsa1.0_00243.1_g00012.1, Rsa1.0_00244.1_g00003.1, Rsa1.0_00247.1_g00020.1, Rsa1.0_00251.1_g00009.1, Rsa1.0_00253.1_g00026.1, Rsa1.0_00270.1_g00005.1, Rsa1.0_00270.1_g00010.1, Rsa1.0_00271.1_g00021.1, Rsa1.0_00273.1_g00013.1,
Rsa1.0_00280.1_g00021.1, Rsa1.0_00281.1_g00017.1, Rsa1.0_00283.1_g00002.1, Rsa1.0_00284.1_g00015.1, Rsa1.0_00291.1_g00011.1, Rsa1.0_00292.1_g00015.1, Rsa1.0_00293.1_g00037.1, Rsa1.0_00294.1_g00017.1, Rsa1.0_00299.1_g00009.1, Rsa1.0_00301.1_g00007.1, Rsa1.0_00301.1_g00023.1, Rsa1.0_00301.1_g00037.1, Rsa1.0_00301.1_g00052.1, Rsa1.0_00302.1_g00020.1, Rsa1.0_00302.1_g00021.1, Rsa1.0_00310.1_g00013.1, Rsa1.0_00325.1_g00008.1, Rsa1.0_00336.1_g00048.1, Rsa1.0_00339.1_g00006.1, Rsa1.0_00339.1_g00037.1, Rsa1.0_00346.1_g00011.1, Rsa1.0_00348.1_g00001.1, Rsa1.0_00351.1_g00025.1, Rsa1.0_00358.1_g00006.1, Rsa1.0_00358.1_g00013.1,
Rsa1.0_00363.1_g00007.1, Rsa1.0_00369.1_g00028.1, Rsa1.0_00372.1_g00005.1, Rsa1.0_00372.1_g00006.1, Rsa1.0_00373.1_g00005.1, Rsa1.0_00373.1_g00017.1, Rsa1.0_00373.1_g00018.1, Rsa1.0_00376.1_g00015.1, Rsa1.0_00380.1_g00024.1, Rsa1.0_00381.1_g00020.1, Rsa1.0_00382.1_g00012.1, Rsa1.0_00382.1_g00030.1, Rsa1.0_00383.1_g00013.1, Rsa1.0_00383.1_g00032.1, Rsa1.0_00385.1_g00005.1, Rsa1.0_00387.1_g00048.1, Rsa1.0_00387.1_g00049.1, Rsa1.0_00387.1_g00050.1, Rsa1.0_00389.1_g00018.1, Rsa1.0_00402.1_g00004.1, Rsa1.0_00414.1_g00025.1, Rsa1.0_00415.1_g00012.1, Rsa1.0_00416.1_g00011.1, Rsa1.0_00416.1_g00021.1, Rsa1.0_00417.1_g00015.1,
Rsa1.0_00427.1_g00011.1, Rsa1.0_00437.1_g00003.1, Rsa1.0_00441.1_g00005.1, Rsa1.0_00448.1_g00013.1, Rsa1.0_00457.1_g00036.1, Rsa1.0_00457.1_g00037.1, Rsa1.0_00459.1_g00010.1, Rsa1.0_00464.1_g00016.1, Rsa1.0_00466.1_g00012.1, Rsa1.0_00468.1_g00002.1, Rsa1.0_00473.1_g00023.1, Rsa1.0_00476.1_g00035.1, Rsa1.0_00483.1_g00009.1, Rsa1.0_00484.1_g00008.1, Rsa1.0_00484.1_g00009.1, Rsa1.0_00486.1_g00008.1, Rsa1.0_00497.1_g00012.1, Rsa1.0_00497.1_g00020.1, Rsa1.0_00512.1_g00005.1, Rsa1.0_00519.1_g00007.1, Rsa1.0_00522.1_g00019.1, Rsa1.0_00524.1_g00009.1, Rsa1.0_00526.1_g00011.1, Rsa1.0_00526.1_g00015.1, Rsa1.0_00526.1_g00016.1,
Rsa1.0_00537.1_g00015.1, Rsa1.0_00544.1_g00003.1, Rsa1.0_00545.1_g00009.1, Rsa1.0_00545.1_g00010.1, Rsa1.0_00546.1_g00020.1, Rsa1.0_00550.1_g00013.1, Rsa1.0_00550.1_g00014.1, Rsa1.0_00551.1_g00006.1, Rsa1.0_00551.1_g00007.1, Rsa1.0_00556.1_g00013.1, Rsa1.0_00560.1_g00003.1, Rsa1.0_00571.1_g00014.1, Rsa1.0_00575.1_g00011.1, Rsa1.0_00580.1_g00008.1, Rsa1.0_00627.1_g00012.1, Rsa1.0_00631.1_g00008.1, Rsa1.0_00632.1_g00024.1, Rsa1.0_00638.1_g00005.1, Rsa1.0_00646.1_g00003.1, Rsa1.0_00653.1_g00004.1, Rsa1.0_00653.1_g00005.1, Rsa1.0_00654.1_g00007.1, Rsa1.0_00657.1_g00005.1, Rsa1.0_00661.1_g00007.1, Rsa1.0_00675.1_g00010.1,
Rsa1.0_00706.1_g00019.1, Rsa1.0_00706.1_g00020.1, Rsa1.0_00706.1_g00025.1, Rsa1.0_00708.1_g00003.1, Rsa1.0_00708.1_g00004.1, Rsa1.0_00731.1_g00004.1, Rsa1.0_00734.1_g00007.1, Rsa1.0_00741.1_g00005.1, Rsa1.0_00748.1_g00007.1, Rsa1.0_00758.1_g00004.1, Rsa1.0_00779.1_g00019.1, Rsa1.0_00796.1_g00013.1, Rsa1.0_00800.1_g00003.1, Rsa1.0_00807.1_g00006.1, Rsa1.0_00813.1_g00015.1, Rsa1.0_00814.1_g00001.1, Rsa1.0_00825.1_g00004.1, Rsa1.0_00825.1_g00005.1, Rsa1.0_00853.1_g00007.1, Rsa1.0_00878.1_g00002.1, Rsa1.0_00883.1_g00014.1, Rsa1.0_00893.1_g00007.1, Rsa1.0_00896.1_g00007.1, Rsa1.0_00897.1_g00004.1, Rsa1.0_00898.1_g00015.1,
Rsa1.0_00907.1_g00003.1, Rsa1.0_00917.1_g00007.1, Rsa1.0_00920.1_g00012.1, Rsa1.0_00920.1_g00017.1, Rsa1.0_00923.1_g00009.1, Rsa1.0_00926.1_g00017.1, Rsa1.0_00926.1_g00025.1, Rsa1.0_00928.1_g00012.1, Rsa1.0_00931.1_g00016.1, Rsa1.0_00940.1_g00018.1, Rsa1.0_00980.1_g00006.1, Rsa1.0_00985.1_g00010.1, Rsa1.0_00991.1_g00013.1, Rsa1.0_01001.1_g00003.1, Rsa1.0_01011.1_g00005.1, Rsa1.0_01023.1_g00003.1, Rsa1.0_01031.1_g00004.1, Rsa1.0_01031.1_g00005.1, Rsa1.0_01036.1_g00008.1, Rsa1.0_01046.1_g00003.1, Rsa1.0_01046.1_g00011.1, Rsa1.0_01047.1_g00007.1, Rsa1.0_01049.1_g00007.1, Rsa1.0_01077.1_g00004.1, Rsa1.0_01077.1_g00015.1,
Rsa1.0_01092.1_g00013.1, Rsa1.0_01103.1_g00003.1, Rsa1.0_01128.1_g00001.1, Rsa1.0_01138.1_g00001.1, Rsa1.0_01146.1_g00007.1, Rsa1.0_01149.1_g00013.1, Rsa1.0_01192.1_g00004.1, Rsa1.0_01221.1_g00009.1, Rsa1.0_01233.1_g00003.1, Rsa1.0_01280.1_g00007.1, Rsa1.0_01287.1_g00001.1, Rsa1.0_01296.1_g00011.1, Rsa1.0_01315.1_g00011.1, Rsa1.0_01336.1_g00008.1, Rsa1.0_01352.1_g00006.1, Rsa1.0_01357.1_g00010.1, Rsa1.0_01360.1_g00010.1, Rsa1.0_01360.1_g00011.1, Rsa1.0_01394.1_g00006.1, Rsa1.0_01405.1_g00007.1, Rsa1.0_01408.1_g00004.1, Rsa1.0_01424.1_g00008.1, Rsa1.0_01424.1_g00009.1, Rsa1.0_01440.1_g00009.1, Rsa1.0_01441.1_g00004.1,
Rsa1.0_01441.1_g00005.1, Rsa1.0_01451.1_g00001.1, Rsa1.0_01476.1_g00011.1, Rsa1.0_01495.1_g00008.1, Rsa1.0_01500.1_g00002.1, Rsa1.0_01509.1_g00001.1, Rsa1.0_01519.1_g00005.1, Rsa1.0_01534.1_g00007.1, Rsa1.0_01534.1_g00008.1, Rsa1.0_01559.1_g00010.1, Rsa1.0_01559.1_g00011.1, Rsa1.0_01597.1_g00001.1, Rsa1.0_01696.1_g00013.1, Rsa1.0_01704.1_g00002.1, Rsa1.0_01712.1_g00002.1, Rsa1.0_01729.1_g00007.1, Rsa1.0_01743.1_g00005.1, Rsa1.0_01745.1_g00001.1, Rsa1.0_01749.1_g00002.1, Rsa1.0_01749.1_g00003.1, Rsa1.0_01779.1_g00006.1, Rsa1.0_01789.1_g00003.1, Rsa1.0_01800.1_g00001.1, Rsa1.0_01838.1_g00007.1, Rsa1.0_01850.1_g00002.1,
Rsa1.0_01850.1_g00003.1, Rsa1.0_01853.1_g00003.1, Rsa1.0_01863.1_g00004.1, Rsa1.0_01874.1_g00004.1, Rsa1.0_01887.1_g00007.1, Rsa1.0_01889.1_g00006.1, Rsa1.0_01907.1_g00004.1, Rsa1.0_01923.1_g00001.1, Rsa1.0_01923.1_g00004.1, Rsa1.0_01924.1_g00004.1, Rsa1.0_01925.1_g00003.1, Rsa1.0_01925.1_g00004.1, Rsa1.0_01926.1_g00003.1, Rsa1.0_01926.1_g00004.1, Rsa1.0_01930.1_g00002.1, Rsa1.0_01934.1_g00004.1, Rsa1.0_01936.1_g00007.1, Rsa1.0_01945.1_g00009.1, Rsa1.0_01958.1_g00010.1, Rsa1.0_01968.1_g00002.1, Rsa1.0_01971.1_g00001.1, Rsa1.0_01975.1_g00011.1, Rsa1.0_01976.1_g00008.1, Rsa1.0_01977.1_g00004.1, Rsa1.0_01991.1_g00003.1,
Rsa1.0_02030.1_g00010.1, Rsa1.0_02033.1_g00003.1, Rsa1.0_02035.1_g00004.1, Rsa1.0_02045.1_g00005.1, Rsa1.0_02046.1_g00009.1, Rsa1.0_02068.1_g00009.1, Rsa1.0_02148.1_g00005.1, Rsa1.0_02161.1_g00003.1, Rsa1.0_02165.1_g00006.1, Rsa1.0_02165.1_g00007.1, Rsa1.0_02198.1_g00010.1, Rsa1.0_02244.1_g00004.1, Rsa1.0_02272.1_g00001.1, Rsa1.0_02319.1_g00006.1, Rsa1.0_02331.1_g00004.1, Rsa1.0_02346.1_g00004.1, Rsa1.0_02365.1_g00004.1, Rsa1.0_02365.1_g00005.1, Rsa1.0_02379.1_g00005.1, Rsa1.0_02383.1_g00009.1, Rsa1.0_02384.1_g00002.1, Rsa1.0_02384.1_g00005.1, Rsa1.0_02384.1_g00006.1, Rsa1.0_02470.1_g00002.1, Rsa1.0_02492.1_g00003.1,
Rsa1.0_02500.1_g00003.1, Rsa1.0_02505.1_g00007.1, Rsa1.0_02540.1_g00002.1, Rsa1.0_02574.1_g00003.1, Rsa1.0_02578.1_g00006.1, Rsa1.0_02600.1_g00004.1, Rsa1.0_02601.1_g00001.1, Rsa1.0_02678.1_g00001.1, Rsa1.0_02698.1_g00001.1, Rsa1.0_02700.1_g00002.1, Rsa1.0_02707.1_g00004.1, Rsa1.0_02707.1_g00005.1, Rsa1.0_02742.1_g00003.1, Rsa1.0_02812.1_g00004.1, Rsa1.0_02834.1_g00004.1, Rsa1.0_02867.1_g00003.1, Rsa1.0_02929.1_g00007.1, Rsa1.0_02969.1_g00009.1, Rsa1.0_02974.1_g00005.1, Rsa1.0_02991.1_g00004.1, Rsa1.0_02991.1_g00005.1, Rsa1.0_03001.1_g00002.1, Rsa1.0_03007.1_g00005.1, Rsa1.0_03019.1_g00002.1, Rsa1.0_03037.1_g00008.1,
Rsa1.0_03072.1_g00002.1, Rsa1.0_03105.1_g00002.1, Rsa1.0_03138.1_g00004.1, Rsa1.0_03144.1_g00005.1, Rsa1.0_03223.1_g00004.1, Rsa1.0_03232.1_g00002.1, Rsa1.0_03271.1_g00003.1, Rsa1.0_03288.1_g00003.1, Rsa1.0_03290.1_g00002.1, Rsa1.0_03290.1_g00003.1, Rsa1.0_03413.1_g00002.1, Rsa1.0_03465.1_g00002.1, Rsa1.0_03474.1_g00006.1, Rsa1.0_03477.1_g00003.1, Rsa1.0_03521.1_g00009.1, Rsa1.0_03524.1_g00004.1, Rsa1.0_03524.1_g00005.1, Rsa1.0_03554.1_g00002.1, Rsa1.0_03554.1_g00003.1, Rsa1.0_03561.1_g00002.1, Rsa1.0_03649.1_g00003.1, Rsa1.0_03697.1_g00006.1, Rsa1.0_03713.1_g00005.1, Rsa1.0_03713.1_g00006.1, Rsa1.0_03756.1_g00008.1,
Rsa1.0_03776.1_g00002.1, Rsa1.0_03786.1_g00003.1, Rsa1.0_03799.1_g00003.1, Rsa1.0_03842.1_g00003.1, Rsa1.0_03878.1_g00001.1, Rsa1.0_03890.1_g00007.1, Rsa1.0_03892.1_g00004.1, Rsa1.0_03943.1_g00006.1, Rsa1.0_03971.1_g00005.1, Rsa1.0_03971.1_g00006.1, Rsa1.0_03977.1_g00003.1, Rsa1.0_04088.1_g00002.1, Rsa1.0_04109.1_g00002.1, Rsa1.0_04129.1_g00001.1, Rsa1.0_04236.1_g00004.1, Rsa1.0_04236.1_g00005.1, Rsa1.0_04313.1_g00001.1, Rsa1.0_04416.1_g00001.1, Rsa1.0_04455.1_g00002.1, Rsa1.0_04497.1_g00003.1, Rsa1.0_04527.1_g00001.1, Rsa1.0_04563.1_g00004.1, Rsa1.0_04700.1_g00002.1, Rsa1.0_04741.1_g00001.1, Rsa1.0_04773.1_g00001.1,
Rsa1.0_04794.1_g00001.1, Rsa1.0_04849.1_g00004.1, Rsa1.0_04859.1_g00001.1, Rsa1.0_05043.1_g00002.1, Rsa1.0_05219.1_g00002.1, Rsa1.0_05244.1_g00003.1, Rsa1.0_05317.1_g00003.1, Rsa1.0_05346.1_g00002.1, Rsa1.0_05482.1_g00001.1, Rsa1.0_05562.1_g00002.1, Rsa1.0_05764.1_g00003.1, Rsa1.0_05864.1_g00003.1, Rsa1.0_05925.1_g00002.1, Rsa1.0_05974.1_g00002.1, Rsa1.0_06019.1_g00001.1, Rsa1.0_06047.1_g00004.1, Rsa1.0_06190.1_g00001.1, Rsa1.0_06349.1_g00002.1, Rsa1.0_06488.1_g00001.1, Rsa1.0_06488.1_g00002.1, Rsa1.0_06832.1_g00001.1, Rsa1.0_06887.1_g00001.1, Rsa1.0_06898.1_g00003.1, Rsa1.0_06924.1_g00002.1, Rsa1.0_06928.1_g00002.1,
Rsa1.0_07996.1_g00002.1, Rsa1.0_08048.1_g00005.1
